Target: TMIGD1
Organism: Homo sapiens
Evidence: text mining, prediction, high-throughput screens or automatic expansion of pathway diagrams; not curated as such by hand
Identifier: Q6UXZ0
Protein name: Transmembrane and immunoglobulin domain-containing protein 1

Text-mined or predicted regulation:
- Transcription factors without a cited paper, each regulates transcription of TMIGD1: CEBPA, CTCF [PAZAR, DoRothEA confidence D]; HNF4A [ARACNe-GTEx, JASPAR, PAZAR, DoRothEA confidence B]; HOXA9 [ReMap, DoRothEA confidence D]

Intercellular roles and location: cell surface, intracellular, plasma membrane, plasma membrane transmembrane, transmembrane